modelc (27410/27410-group-assigment-12): Alanine and Aspartate Metabolism
Organism: Vibrio natriegens NBRC 15636 = ATCC 14048 = DSM 759
10 reactions and 13 genes.
The model file names no subsystems; reactions are grouped by the subsystem or pathway that their identifiers have in BiGG, VMH, KEGG or MetaCyc, so a group may be only a fragment of its pathway.

- L-Alanine <=> D-Alanine in the cytosol. Alanine racemase (EC 5.1.1.1), encoded by WP_020334606.1.
- D-Alanine + FAD + H2O => FADH2 + Ammonium + Pyruvate in the cytosol. D-Amino acid dehydrogenase (EC 1.4.99.1), encoded by WP_020333659.1.
- 2-Oxoglutarate + L-Alanine <=> L-Glutamate + Pyruvate in the cytosol. L-alanine transaminase (EC 2.6.1.2), encoded by WP_014231230.1 or WP_031334744.1.
- 2-Oxoglutarate + L-Aspartate <=> L-Glutamate + Oxaloacetate in the cytosol. Aspartate transaminase (EC 2.6.1.1), encoded by WP_014232358.1 or WP_020333866.1 or WP_020334368.1 or WP_031334744.1.
- L-Alanine + Oxaloacetate <=> L-Aspartate + Pyruvate in the cytosol. E L-alanine-alpha-keto acid aminotransferase (EC 2.6.1.12), encoded by WP_020334524.1.
- L-Aspartate + ATP + L-Glutamine + H2O => AMP + L-Asparagine + L-Glutamate + H+ + Diphosphate in the cytosol. Asparagine synthase (glutamine-hydrolysing) (EC 6.3.5.4), encoded by WP_020333366.1.
- L-Asparagine + H2O => L-Aspartate + Ammonium in the cytosol. L-asparaginase (EC 3.5.1.38), encoded by WP_020334548.1 or WP_024373075.1.
- L-Aspartate => Fumarate + Ammonium in the cytosol. L-aspartase (EC 4.3.1.1), encoded by WP_020336214.1.
- 4-Phospho-L-aspartate + H+ + NADPH => L-Aspartate 4-semialdehyde + NADP+ + Phosphate in the cytosol. Aspartate semialdehyde dehydrogenase  irreversible (EC 1.2.1.11), encoded by WP_014232557.1.
- L-Asparagine + H2O => L-Aspartate + Ammonium in the periplasm. L-asparaginase (EC 3.5.1.38), encoded by WP_020334548.1.

Genes: WP_020334606.1, WP_014231230.1, WP_031334744.1, WP_014232557.1, WP_020334548.1, WP_024373075.1, WP_020333366.1, WP_020336214.1, WP_014232358.1, WP_020333866.1, WP_020334368.1, WP_020334524.1, WP_020333659.1